One subsystem of EMBL GEMs Sodalis praecaptivus HS1, a genome-scale metabolic model of Sodalis praecaptivus HS1: 11 reactions and 18 genes.
The model file names no subsystems; reactions are grouped by the subsystem or pathway that their identifiers have in BiGG, VMH, KEGG or MetaCyc, so a group may be only a fragment of its pathway.

1. D-serine dehydrogenase
   NADP+ + D-Serine <=> 2-Aminomalonate semialdehyde + H+ + NADPH  (cytosol)
   Genes: WP_025422180.1

2. L-serine dehydrogenase, EC 1.1.1.276
   NADP+ + L-Serine <=> 2-Aminomalonate semialdehyde + H+ + NADPH  (cytosol)
   Genes: WP_025422180.1 or WP_025422504.1

3. Glycerate kinase, EC 2.7.1.31
   ATP + (R)-Glycerate => D-Glycerate 2-phosphate + ADP + H+  (cytosol)
   Genes: WP_025423396.1

4. Phosphoglycerate dehydrogenase, EC 1.1.1.95
   3-Phospho-D-glycerate + NAD+ => 3-Phosphohydroxypyruvate + H+ + NADH  (cytosol)
   Genes: WP_025420783.1 or WP_025420991.1 or WP_025423010.1 or WP_025423209.1 or WP_051440140.1

5. Phosphoserine transaminase, EC 2.6.1.52
   3-Phosphohydroxypyruvate + L-Glutamate => 2-Oxoglutarate + O-Phospho-L-serine  (cytosol)
   Genes: WP_025422807.1

6. Phosphoserine phosphatase (L-serine), EC 3.1.3.3
   H2O + O-Phospho-L-serine => Phosphate + L-Serine  (cytosol)
   Genes: WP_025420631.1 or WP_025423547.1

7. Glycine hydroxymethyltransferase, reversible, EC 2.1.2.1
   L-Serine + 5,6,7,8-Tetrahydrofolate <=> Glycine + H2O + 5,10-Methylenetetrahydrofolate  (cytosol)
   Genes: WP_025421319.1

8. Glycine C-acetyltransferase, EC 2.3.1.37
   Acetyl-CoA + Glycine <=> L-2-Amino-3-oxobutanoate + CoA  (cytosol)
   Genes: WP_025421035.1

9. L-serine deaminase, EC 4.3.1.19
   L-Serine => Ammonium + Pyruvate  (cytosol)
   Genes: WP_025420544.1 or WP_025421968.1 or WP_025423929.1

10. Phospho-L-serine phosphatase (periplasmic), EC 3.1.3.3
   H2O + O-Phospho-L-serine => Phosphate + L-Serine  (periplasm)

11. Sarcosine oxidase, EC 1.5.3.1
   H2O + O2 + Sarcosine => Formaldehyde + Glycine + Hydrogen peroxide  (cytosol)
   Genes: WP_025421788.1 or WP_025422680.1

Genes: WP_025422180.1, WP_025421319.1, WP_025421035.1, WP_025423396.1, WP_025422504.1, WP_025420783.1, WP_025420991.1, WP_025423010.1, WP_025423209.1, WP_051440140.1, WP_025422807.1, WP_025420631.1, WP_025423547.1, WP_025421788.1, WP_025422680.1, WP_025420544.1, WP_025421968.1, WP_025423929.1

Subsystem: Glycine and Serine Metabolism